Pathway: Valine, leucine and isoleucine biosynthesis - Halorubrum lacusprofundi
KEGG pathway hla00290
Organism: Halorubrum lacusprofundi (Prokaryotes > Archaea > Methanobacteriota > Halorubrum)
Genes are placed on KEGG's reference pathway by orthology. The organism may not use every step.
Class: Metabolism > Amino acid metabolism

[Valine/isoleucine biosynthesis, pyruvate => valine / 2-oxobutanoate => isoleucine (module M00019, complete in this genome)]
1. Pyruvate => (S)-2-Acetolactate. (S)-2-Acetolactate + CO2 <=> 2 Pyruvate (R00226, EC 2.2.1.6). Catalysed by acetolactate synthase I/II/III large subunit: Hlac_1536, Hlac_0875; acetolactate synthase I/III small subunit: Hlac_0874.
2. (S)-2-Acetolactate <=> 3-Hydroxy-3-methyl-2-oxobutanoic acid (R05071, EC 1.1.1.86). Catalysed by ketol-acid reductoisomerase: Hlac_0873.
3. 3-Hydroxy-3-methyl-2-oxobutanoic acid <=> (R)-2,3-Dihydroxy-3-methylbutanoate. (R)-2,3-Dihydroxy-3-methylbutanoate + NADP+ <=> 3-Hydroxy-3-methyl-2-oxobutanoic acid + NADPH + H+ (R04440, EC 1.1.1.86). Catalysed by ketol-acid reductoisomerase: Hlac_0873.
- Alternative to steps 2-3: (S)-2-Acetolactate => (R)-2,3-Dihydroxy-3-methylbutanoate. (R)-2,3-Dihydroxy-3-methylbutanoate + NADP+ <=> (S)-2-Acetolactate + NADPH + H+ (R04439, EC 1.1.1.86). Catalysed by ketol-acid reductoisomerase: Hlac_0873.
4. (R)-2,3-Dihydroxy-3-methylbutanoate => 3-Methyl-2-oxobutanoic acid. (R)-2,3-Dihydroxy-3-methylbutanoate <=> 3-Methyl-2-oxobutanoic acid + H2O (R04441, EC 4.2.1.9). Catalysed by dihydroxy-acid dehydratase: Hlac_1247.
5. 3-Methyl-2-oxobutanoic acid => L-Valine. L-Valine + 2-Oxoglutarate <=> 3-Methyl-2-oxobutanoic acid + L-Glutamate (R01214, EC 2.6.1.42). Catalysed by branched-chain amino acid aminotransferase: Hlac_0461, Hlac_0353.
6. New starting compound: 2-Oxobutanoate => (S)-2-Aceto-2-hydroxybutanoate. Pyruvate + 2-Oxobutanoate <=> (S)-2-Aceto-2-hydroxybutanoate + CO2 (R08648, EC 2.2.1.6). Catalysed by acetolactate synthase I/II/III large subunit: Hlac_1536, Hlac_0875; acetolactate synthase I/III small subunit: Hlac_0874.
7. (S)-2-Aceto-2-hydroxybutanoate <=> (R)-3-Hydroxy-3-methyl-2-oxopentanoate (R05069, EC 1.1.1.86). Catalysed by ketol-acid reductoisomerase: Hlac_0873.
8. (R)-3-Hydroxy-3-methyl-2-oxopentanoate <=> (R)-2,3-Dihydroxy-3-methylpentanoate. (R)-2,3-Dihydroxy-3-methylpentanoate + NADP+ <=> (R)-3-Hydroxy-3-methyl-2-oxopentanoate + NADPH + H+ (R05068, EC 1.1.1.86). Catalysed by ketol-acid reductoisomerase: Hlac_0873.
9. (R)-2,3-Dihydroxy-3-methylpentanoate => (S)-3-Methyl-2-oxopentanoic acid. (R)-2,3-Dihydroxy-3-methylpentanoate <=> (S)-3-Methyl-2-oxopentanoic acid + H2O (R05070, EC 4.2.1.9). Catalysed by dihydroxy-acid dehydratase: Hlac_1247.
10. (S)-3-Methyl-2-oxopentanoic acid => L-Isoleucine. L-Isoleucine + 2-Oxoglutarate <=> (S)-3-Methyl-2-oxopentanoic acid + L-Glutamate (R02199, EC 2.6.1.42). Catalysed by branched-chain amino acid aminotransferase: Hlac_0461, Hlac_0353.

[Isoleucine biosynthesis, pyruvate => 2-oxobutanoate (module M00535, complete in this genome)]
1. Pyruvate => (R)-2-Methylmalate. Acetyl-CoA + Pyruvate + H2O <=> (R)-2-Methylmalate + CoA (R07399, EC 2.3.3.21). Catalysed by (R)-citramalate synthase: Hlac_0588.
2. (R)-2-Methylmalate => 2-Methylmaleate. (R)-2-Methylmalate <=> 2-Methylmaleate + H2O (R03896, EC 4.2.1.35). Catalysed by 3-isopropylmalate/(R)-2-methylmalate dehydratase large subunit: Hlac_1102, Hlac_0872; 3-isopropylmalate/(R)-2-methylmalate dehydratase small subunit: Hlac_1103, Hlac_0871.
3. 2-Methylmaleate => D-erythro-3-Methylmalate. 2-Methylmaleate + H2O <=> D-erythro-3-Methylmalate (R03898, EC 4.2.1.35). Catalysed by 3-isopropylmalate/(R)-2-methylmalate dehydratase large subunit: Hlac_1102, Hlac_0872; 3-isopropylmalate/(R)-2-methylmalate dehydratase small subunit: Hlac_1103, Hlac_0871.
4. D-erythro-3-Methylmalate => 2-Oxobutanoate. 2-Oxobutanoate + CO2 + NADH + H+ <=> D-erythro-3-Methylmalate + NAD+ (R00994, EC 1.1.1.85). Catalysed by 3-isopropylmalate dehydrogenase: Hlac_0870.

[Leucine biosynthesis, 2-oxoisovalerate => 2-oxoisocaproate (module M00432, complete in this genome)]
1. 3-Methyl-2-oxobutanoic acid + Acetyl-CoA => alpha-Isopropylmalate. alpha-Isopropylmalate + CoA <=> Acetyl-CoA + 3-Methyl-2-oxobutanoic acid + H2O (R01213, EC 2.3.3.13). Catalysed by 2-isopropylmalate synthase: Hlac_0876.
2. alpha-Isopropylmalate <=> (2R,3S)-3-Isopropylmalate. alpha-Isopropylmalate <=> 2-Isopropylmaleate + H2O (R03968, EC 4.2.1.33). Catalysed by 3-isopropylmalate/(R)-2-methylmalate dehydratase large subunit: Hlac_1102, Hlac_0872; 3-isopropylmalate/(R)-2-methylmalate dehydratase small subunit: Hlac_1103, Hlac_0871. Then: (2R,3S)-3-Isopropylmalate <=> 2-Isopropylmaleate + H2O (R04001, EC 4.2.1.33). Catalysed by 3-isopropylmalate/(R)-2-methylmalate dehydratase large subunit: Hlac_1102, Hlac_0872; 3-isopropylmalate/(R)-2-methylmalate dehydratase small subunit: Hlac_1103, Hlac_0871.
3. (2R,3S)-3-Isopropylmalate => 4-Methyl-2-oxopentanoate. (2R,3S)-3-Isopropylmalate + NAD+ <=> (2S)-2-Isopropyl-3-oxosuccinate + NADH + H+ (R04426, EC 1.1.1.85). Catalysed by 3-isopropylmalate dehydrogenase: Hlac_0870. Then: 4-Methyl-2-oxopentanoate + CO2 <=> (2S)-2-Isopropyl-3-oxosuccinate (R01652). Non-enzymatic.

[Further reactions]
- L-Threonine => 2-Oxobutanoate. L-Threonine <=> 2-Oxobutanoate + Ammonia (R00996, EC 4.3.1.19). Catalysed by threonine dehydratase: Hlac_0289, Hlac_0349.
- L-Leucine <=> 4-Methyl-2-oxopentanoate. L-Leucine + 2-Oxoglutarate <=> 4-Methyl-2-oxopentanoate + L-Glutamate (R01090, EC 2.6.1.42). Catalysed by branched-chain amino acid aminotransferase: Hlac_0461, Hlac_0353.

[Modules complete in this genome]
- Valine/isoleucine biosynthesis, pyruvate => valine / 2-oxobutanoate => isoleucine (M00019)
- Isoleucine biosynthesis, pyruvate => 2-oxobutanoate (M00535)
- Isoleucine biosynthesis, threonine => 2-oxobutanoate => isoleucine (M00570)
- Leucine biosynthesis, 2-oxoisovalerate => 2-oxoisocaproate (M00432)
